MapMan bin: Cell wall organisation > hemicellulose > heteromannan > biosynthesis > mannan synthase activities
Species: Quercus lobata
Database: MapMan bin assignment (PLAZA 5.0)
Identifier: 21.2.3.1.1
Parent bin: Cell wall organisation > hemicellulose > heteromannan > biosynthesis
Child terms with annotated genes: Cell wall organisation > hemicellulose > heteromannan > biosynthesis > mannan synthase activities > mannan synthase (CSLA) (4); Cell wall organisation > hemicellulose > heteromannan > biosynthesis > mannan synthase activities > mannan synthase (CSLD) (5)

Cell wall organisation > hemicellulose > heteromannan > biosynthesis > mannan synthase activities > mannan synthase (CSLA) (4):
LOC115983652 LOC115963568 CSLA02 ATCSLA09

Cell wall organisation > hemicellulose > heteromannan > biosynthesis > mannan synthase activities > mannan synthase (CSLD) (5):
LOC115959567, CSLD5, CSLD4, LOC115993849, CSLD1
